Cyanoamino acid metabolism in Brevundimonas huaxiensis
Subsystem of 2725493.3 (emmamglass/ProbioticsAndWomensHealth), a genome-scale metabolic model of Brevundimonas huaxiensis. It holds 5 reactions and 9 genes.
The model file names no subsystems; reactions are grouped by the subsystem or pathway that their identifiers have in BiGG, VMH, KEGG or MetaCyc, so a group may be only a fragment of its pathway.
Gene identifiers with a prefix, such as brev:E7T10_01085, appear to be sequence matches in KEGG and can belong to other species.

reaction | equation | compartment | EC | gene rule | PMID
rxn02791_c: (5-Glutamyl)-peptide:amino-acid 5-glutamyltransferase | L-3-Cyanoalanine + L-Glutamate <=> gamma-Glutamyl-beta-cyanoalanine + H2O | cytosol | 2.3.2.2 | brev:E7T10_01085 or brg:A4249_09160 | -
rxn15343_c: (R)-Prunasin beta-D-glucohydrolase | H2O + (R)-Prunasin <=> Mandelonitrile + ALPHA-D-GLUCOSE | cytosol | 3.2.1.118 | lxy:O159_27230 or bis:DXK01_002960 or xhy:FZ025_16700 or mfol:DXT68_14260 or now:GBF35_11770 or bvc:CEP68_11390 | -
rxn15387_c: amygdalin beta-glucosidase | (R)-Prunasin + ALPHA-D-GLUCOSE <=> (R)-Amygdalin + H2O | cytosol | 3.2.1.117 | lxy:O159_27230 or bis:DXK01_002960 or xhy:FZ025_16700 or mfol:DXT68_14260 or now:GBF35_11770 or bvc:CEP68_11390 | -
rxn15410_c: alpha-Aminopropiononitrile aminohydrolase | alpha-Aminopropiononitrile + 2 H2O + H+ <=> NH3 + D-Alanine | cytosol | 3.5.5.1 | pse:NH8B_1273 | -
rxn15274_c: gamma-Amino-gamma-cyanobutanoate aminohydrolase | 4-Amino-4-cyanobutanoic acid + 2 H2O <=> NH3 + D-Glutamate | cytosol | 3.5.5.1 | pse:NH8B_1273 | -

Genes: brev:E7T10_01085, brg:A4249_09160, lxy:O159_27230, bis:DXK01_002960, xhy:FZ025_16700, mfol:DXT68_14260, now:GBF35_11770, bvc:CEP68_11390, pse:NH8B_1273